External stimuli response > temperature > heat response > cytosolic chaperone (Hsp101)
Brachypodium distachyon, MapMan bin assignment (PLAZA 5.0)

Identifier: 26.4.2.3
Parent bin: External stimuli response > temperature > heat response

Genes assigned to this bin (2):
- LOC100825913 (chaperone protein ClpB1)
- LOC100831245 (chaperone protein ClpB1)
